Organism: Rattus norvegicus (translated from human by orthology)
Evidence: text mining, prediction, high-throughput screens or automatic expansion of pathway diagrams; not curated as such by hand

Text-mined or predicted regulation:
1. Transcription factors without a cited paper, each regulates transcription of [this gene product]: A0A0G2JXN7, A6J8V5, A6JIQ4, Batf, Bcl11a, Ebf1, Ep300, Mef2a, Nfkb1, Pax5, Spi1, Tcf12 [ENCODE-distal]; A0A8I5ZMQ8 [PAZAR, DoRothEA confidence D]

Target: A6HPS9
Identifier: A6HPS9